Organism: Davidia involucrata
Source: MapMan bin assignment (PLAZA 5.0)

Genes assigned to this bin (1):
- Dinv15283

MapMan bin: Phytohormone action > jasmonic acid > biosynthesis > oxophytodienoate export protein (JASSY)
Identifier: 11.7.1.5
Parent bin: Phytohormone action > jasmonic acid > biosynthesis
